Folate Metabolism in Solimonas aquatica DSM 25927
Subsystem of EMBL GEMs Solimonas aquatica DSM 25927, a genome-scale metabolic model of Solimonas aquatica DSM 25927. It holds 11 reactions and 10 genes.
The model file names no subsystems; reactions are grouped by the subsystem or pathway that their identifiers have in BiGG, VMH, KEGG or MetaCyc, so a group may be only a fragment of its pathway.

reaction | equation | compartment | EC | gene rule | PMID
Alkaline phosphatase  Dihydroneopterin | 2-Amino-4-hydroxy-6-(erythro-1,2,3-trihydroxypropyl)dihydropteridine triphosphate + 3 H2O -> Dihydroneopterin + 2 H+ + 3 Phosphate | cytosol | 3.1.3.1 | WP_093283198.1 | -
Dihydrofolate reductase | 7,8-Dihydrofolate + NADP+ <-> NADPH + Folate | cytosol | - | WP_093283195.1 | -
Glycolaldehyde dehydrogenase | Glycolaldehyde + H2O + NAD+ -> Glycolate + 2 H+ + NADH | cytosol | 1.2.1.21 | WP_093282017.1 or WP_093287680.1 | -
2-amino-4-hydroxy-6-hydroxymethyldihydropteridine diphosphokinase | ATP + 2 Amino 4 hydroxy 6 hydroxymethyl 7 8 dihydropteridine -> AMP + H+ + 2 Amino 4 hydroxy 6 hydroxymethyl 7 8 dihydropteridine diphosphate | cytosol | - | - | -
Dihydropteroate synthase | 4-Aminobenzoate + 2 Amino 4 hydroxy 6 hydroxymethyl 7 8 dihydropteridine diphosphate -> Dihydropteroate + Diphosphate | cytosol | 2.5.1.15 | WP_093286813.1 | -
Methylenetetrahydrofolate dehydrogenase (NADP) | 5,10-Methylenetetrahydrofolate + NADP+ <-> 5,10-Methenyltetrahydrofolate + NADPH | cytosol | 1.5.1.5 | WP_093283692.1 | -
Methenyltetrahydrofolate cyclohydrolase | H2O + 5,10-Methenyltetrahydrofolate <-> 10-Formyltetrahydrofolate + H+ | cytosol | 3.5.4.9 | WP_093283692.1 | -
Formyltetrahydrofolate deformylase | 10-Formyltetrahydrofolate + H2O -> Formate + H+ + 5,6,7,8-Tetrahydrofolate | cytosol | 3.5.1.10 | WP_093282372.1 | -
Tetrahydrofolate aminomethyltransferase | H2O + 5,10-Methenyltetrahydrofolate -> 5-Formyltetrahydrofolate + H+ | cytosol | 2.1.2.10 | WP_093288764.1 | -
Aminomethyltransferase | 5-Formyltetrahydrofolate + H+ -> H2O + 5,10-Methenyltetrahydrofolate | cytosol | 2.1.2.10 | WP_093289128.1 | -
5 10 methylenetetrahydrofolatereductase  NADPH | 2 H+ + 5,10-Methylenetetrahydrofolate + NADPH -> 5-Methyltetrahydrofolate + NADP+ | cytosol | 1.5.1.20 | WP_093282189.1 | -